Xylan degradation in Thermobacillus composti KWC4

Class: Glycan degradation. Proteins placed by automatic annotation (unreviewed entries).

Other members. Genes: Theco_0783 (L0E9J8), Theco_0011 (L0EAT5), Theco_0781 (L0EBB6), Theco_2854 (L0EF86)
